One subsystem of EMBL GEMs Bacillus acidiceler DSM 18954, a genome-scale metabolic model of Bacillus acidiceler DSM 18954: 3 reactions and 5 genes.
The model file names no subsystems; reactions are grouped by the subsystem or pathway that their identifiers have in BiGG, VMH, KEGG or MetaCyc, so a group may be only a fragment of its pathway.

- 2-Oxoglutarate + Coenzyme A + H+ + Oxidized ferredoxin → CO2 + Succinyl-CoA + Reduced ferredoxin in the cytosol. 2-oxoglutarate synthase (rev) (EC 1.2.7.3), encoded by B6K90_RS11415 [WP_088012878_1] and B6K90_RS11420 [WP_088012879_1].
- ATP + Bicarbonate + Pyruvate → ADP + H+ + Oxaloacetate + Phosphate in the cytosol. Pyruvate carboxylase (EC 6.4.1.1), encoded by B6K90_RS08915 [WP_088012395_1] or pyc [WP_088013077_1].
- Nicotinamide adenine dinucleotide + Dihydrolipoamide → H+ + Nicotinamide adenine dinucleotide - reduced + Lipoamide in the cytosol. Pyruvate dehydrogenase (dihydrolipoamide dehydrogenase) reversible (EC 1.8.1.4), encoded by lpdA [WP_088013092_1].

Genes: B6K90_RS11415, B6K90_RS11420, B6K90_RS08915, pyc, lpdA

Subsystem: TCA cycle